# Aminobenzoate degradation - Geobacillus kaustophilus
KEGG pathway gka00627
Organism: Geobacillus kaustophilus (Prokaryotes > Bacteria > Bacilli > Geobacillus)
The steps and any description are KEGG's general ones. This genome's genes are matched to them by orthology.
Class: Metabolism > Xenobiotics biodegradation and metabolism

Reactions:
- Benzoyl phosphate => Benzoate. Benzoyl phosphate + H2O <=> Benzoate + Orthophosphate (R01421, EC 3.6.1.7). Catalysed by acylphosphatase: GK0411.
- Phenol => 4-Hydroxybenzoate. 4-Hydroxybenzoate <=> Phenol + CO2 (R01238, EC 4.1.1.61). Catalysed by flavin prenyltransferase: GKP34.
- Crotonoyl-CoA => (S)-3-Hydroxybutanoyl-CoA. (S)-3-Hydroxybutanoyl-CoA <=> Crotonoyl-CoA + H2O (R03026, EC 4.2.1.17). Catalysed by enoyl-CoA hydratase: GK2039.
- Benzamide => Benzoate. Benzamide + H2O <=> Benzoate + Ammonia (R05590, EC 3.5.1.4). Catalysed by amidase: GK2270.
